Organism: Edwardsiella tarda. Proteins placed by automatic annotation (unreviewed entries).

Sub-pathway: IMP from inosine
Step 1 of 1: inosine kinase (EC 2.7.1.73). Genes: etsk (Q7DFZ7)
  inosine + ATP = IMP + ADP + H(+) [RHEA:21140]
  guanosine + ATP = GMP + ADP + H(+) [RHEA:27710]

Pathway: IMP biosynthesis via salvage pathway (purine metabolism) in Edwardsiella tarda.
